Organism: Allium sativum
Source: MapMan bin assignment (PLAZA 5.0)

Component KAE1 (1):
Asa8G05914

Component BUD32 (1):
Asa1G01255

Component CGI121 (4):
Asa1G02328, Asa0G01941, Asa7G01088, Asa5G05652

Component PCC1 (1):
Asa3G02146

MapMan bin: RNA processing > RNA modification > N6-threonylcarbamoylation > KEOPS/EKC threonylcarbamoyl-AMP synthase complex
Identifier: 16.5.2.2
Parent bin: RNA processing > RNA modification > N6-threonylcarbamoylation
Child terms with annotated genes: RNA processing > RNA modification > N6-threonylcarbamoylation > KEOPS/EKC threonylcarbamoyl-AMP synthase complex > component KAE1 (1); RNA processing > RNA modification > N6-threonylcarbamoylation > KEOPS/EKC threonylcarbamoyl-AMP synthase complex > component BUD32 (1); RNA processing > RNA modification > N6-threonylcarbamoylation > KEOPS/EKC threonylcarbamoyl-AMP synthase complex > component CGI121 (4); RNA processing > RNA modification > N6-threonylcarbamoylation > KEOPS/EKC threonylcarbamoyl-AMP synthase complex > component PCC1 (1)
